RNA polymerase - Streptomyces solicamelliae
KEGG pathway ssoc03020
Organism: Streptomyces solicamelliae (Prokaryotes > Bacteria > Actinomycetota > Streptomyces)
Genes are placed on KEGG's reference pathway by orthology. The organism may not use every step.
Class: Genetic Information Processing > Transcription

Genes:
  rpoB (ABZO31_19660): (GenBank) DNA-directed RNA polymerase subunit beta [K03043; EC 2.7.7.6]
  ABZO31_19665: DNA-directed RNA polymerase subunit beta' [K03046; EC 2.7.7.6]
  ABZO31_19845: DNA-directed RNA polymerase subunit alpha [K03040; EC 2.7.7.6]
  rpoZ (ABZO31_04875): (GenBank) DNA-directed RNA polymerase subunit omega [K03060; EC 2.7.7.6]
